# KN538885.1_FG017 targets

Organism: Oryza longistaminata
Source: PlantRegMap
Method: promoter scan with the factor's binding motif, no further support

Genes with the motif in their promoter (227):
KN539974.1_FG006, KN539666.1_FG006, KN540434.1_FG004, KN539268.1_FG006, KN543046.1_FG001, KN539582.1_FG015, KN538681.1_FG100, KN539819.1_FG009, KN540260.1_FG001, AMDW01021914.1_FG001, KN540347.1_FG001, KN539081.1_FG005, KN541034.1_FG002, KN539878.1_FG001, AMDW01037024.1_FG001, KN539232.1_FG011, KN538883.1_FG010, KN539021.1_FG017, KN538949.1_FG007, KN543599.1_FG001, KN540839.1_FG002, KN539820.1_FG004, KN539835.1_FG002, AMDW01032896.1_FG001, KN548663.1_FG001,
KN542950.1_FG001, KN538840.1_FG002, KN540864.1_FG003, KN539508.1_FG003, KN538866.1_FG026, AMDW01040061.1_FG001, KN539415.1_FG003, KN541209.1_FG002, KN538811.1_FG007, KN539622.1_FG006, KN538814.1_FG006, KN543041.1_FG002, KN539400.1_FG015, KN538754.1_FG032, KN541757.1_FG001, KN539185.1_FG002, KN539903.1_FG002, KN538788.1_FG001, KN538960.1_FG011, KN538730.1_FG052, KN542676.1_FG001, KN541013.1_FG002, KN539174.1_FG003, KN539043.1_FG007, KN540806.1_FG002,
KN540507.1_FG007, KN539099.1_FG012, AMDW01035692.1_FG001, KN538840.1_FG006, KN538715.1_FG129, KN539280.1_FG013, KN541596.1_FG005, KN539310.1_FG007, KN539719.1_FG007, KN540918.1_FG003, KN538823.1_FG033, KN540336.1_FG002, KN539202.1_FG008, KN540983.1_FG002, KN539229.1_FG008, KN538873.1_FG014, KN538864.1_FG042, KN538690.1_FG136, KN539165.1_FG010, AMDW01124304.1_FG001, KN538823.1_FG007, KN538794.1_FG037, KN539519.1_FG004, KN539990.1_FG002, KN538796.1_FG005,
KN538717.1_FG022, KN538794.1_FG044, KN538768.1_FG014, KN539212.1_FG002, KN539828.1_FG005, KN540395.1_FG005, KN540682.1_FG003, KN539791.1_FG001, KN539508.1_FG013, KN541148.1_FG003, KN539939.1_FG002, KN539350.1_FG004, KN538722.1_FG030, AMDW01055093.1_FG001, KN539278.1_FG006, KN538733.1_FG011, KN539557.1_FG010, KN540729.1_FG004, KN538688.1_FG006, KN539220.1_FG008, KN544544.1_FG001, KN538702.1_FG076, KN540028.1_FG003, KN538777.1_FG002, KN539607.1_FG002,
KN540876.1_FG002, KN540352.1_FG004, KN540361.1_FG002, KN542863.1_FG001, KN540658.1_FG002, KN538699.1_FG082, KN540078.1_FG004, KN539297.1_FG002, KN540019.1_FG002, KN541137.1_FG001, KN540764.1_FG002, KN540446.1_FG005, KN542169.1_FG002, KN539830.1_FG003, KN541852.1_FG003, KN539371.1_FG004, KN541624.1_FG002, AMDW01016769.1_FG001, KN538724.1_FG010, KN539482.1_FG004, KN543051.1_FG001, KN538722.1_FG072, KN538684.1_FG056, KN540603.1_FG002, KN539954.1_FG004,
KN538768.1_FG015, KN539147.1_FG012, KN538726.1_FG056, KN539359.1_FG001, KN539939.1_FG003, KN540196.1_FG003, KN539803.1_FG003, KN542466.1_FG001, KN539070.1_FG002, KN541357.1_FG001, KN542323.1_FG001, KN538682.1_FG018, KN538983.1_FG024, KN538686.1_FG128, KN539308.1_FG001, KN538767.1_FG027, KN540629.1_FG003, KN546160.1_FG001, KN540085.1_FG003, KN547068.1_FG001, KN540666.1_FG004, KN539085.1_FG013, KN540933.1_FG004, KN539917.1_FG003, KN539526.1_FG008,
KN539023.1_FG005, KN540735.1_FG001, KN538913.1_FG004, KN543161.1_FG001, KN540310.1_FG003, KN539601.1_FG005, KN538799.1_FG005, KN540714.1_FG006, KN540357.1_FG006, KN541275.1_FG002, KN539113.1_FG004, KN540727.1_FG004, KN540864.1_FG009, KN541013.1_FG003, KN540222.1_FG008, KN540213.1_FG005, KN538698.1_FG048, KN539302.1_FG009, KN541510.1_FG001, KN539260.1_FG013, KN538814.1_FG038, KN540350.1_FG006, KN539047.1_FG004, KN540124.1_FG002, KN540233.1_FG006,
KN539637.1_FG004, KN538916.1_FG013, KN539575.1_FG005, KN539775.1_FG007, KN542264.1_FG001, KN541416.1_FG002, KN538684.1_FG195, KN538681.1_FG207, AMDW01040784.1_FG001, KN540372.1_FG002, KN538694.1_FG032, KN541908.1_FG003, KN539091.1_FG018, KN539991.1_FG001, KN538728.1_FG028, KN540179.1_FG001, KN539440.1_FG006, KN538710.1_FG017, KN542289.1_FG002, KN539029.1_FG016, KN540522.1_FG003, KN541859.1_FG002, AMDW01040874.1_FG001, KN538954.1_FG006, KN538760.1_FG054,
KN539515.1_FG001, KN540560.1_FG002, KN539731.1_FG004, KN542401.1_FG002, KN538915.1_FG015, KN540770.1_FG002, KN539673.1_FG005, KN538795.1_FG003, KN540702.1_FG002, KN538696.1_FG095, KN540495.1_FG002, AMDW01060160.1_FG001, KN538770.1_FG012, KN539044.1_FG017, KN538813.1_FG007, KN538951.1_FG001, KN539732.1_FG002, KN538684.1_FG067, KN538815.1_FG017, KN539047.1_FG008, KN544379.1_FG001, KN543372.1_FG003, KN541312.1_FG004, AMDW01028701.1_FG001, KN539117.1_FG016,
KN539020.1_FG001, KN541182.1_FG003
